# Lipopolysaccharide biosynthesis - Burkholderia metallica
KEGG pathway bmec00540
Organism: Burkholderia metallica (Prokaryotes > Bacteria > Betaproteobacteria > Burkholderia)
The steps and any description are KEGG's general ones. This genome's genes are matched to them by orthology.
Class: Metabolism > Glycan biosynthesis and metabolism

Lipopolysaccharide (LPS) is the major component of the outer membrane of Gram-negative bacteria consisting of three domains: a hydrophobic anchor called lipid A, a non-repeating core oligosaccharide (OS) and a repetitive glycan polymer called O-antigen or O-polysaccharide (O-PS). The enzymes for the biosynthesis of lipid A are well conserved among Gram-negative bacterial species. The core OS connecting lipid A with O-antigen is divided into inner and outer parts. Five core types, K-12 and R1-R4, are identified in Escherichia coli, with the common inner part composed of Kdo (ketodeoxyoctulosonic acid) and Hep (heptose) residues and the outer part made of various sugar residues. O-antigen is the most variable part used for serotyping of pathogenic Escherichia coli, where about 170 types are known. All three domains are involved in toxicity, pathogenicity, antimicrobial resistance and other activities.

KDO2-lipid A biosynthesis, Raetz pathway, LpxL-LpxM type (module M00060, partly present):
1) UDP-N-acetyl-alpha-D-glucosamine => UDP-3-O-(3-hydroxytetradecanoyl)-N-acetylglucosamine. (3R)-3-Hydroxytetradecanoyl-[acyl-carrier protein] + UDP-N-acetyl-alpha-D-glucosamine <=> Acyl-carrier protein + UDP-3-O-(3-hydroxytetradecanoyl)-N-acetylglucosamine (R04567, EC 2.3.1.129). Catalysed by UDP-N-acetylglucosamine acyltransferase: WJ16_10305.
2) UDP-3-O-(3-hydroxytetradecanoyl)-N-acetylglucosamine => UDP-3-O-(3-hydroxytetradecanoyl)-D-glucosamine. UDP-3-O-(3-hydroxytetradecanoyl)-N-acetylglucosamine + H2O <=> UDP-3-O-(3-hydroxytetradecanoyl)-D-glucosamine + Acetate (R04587, EC 3.5.1.108). Catalysed by UDP-3-O-[3-hydroxymyristoyl] N-acetylglucosamine deacetylase: WJ16_02455, WJ16_03550.
3) UDP-3-O-(3-hydroxytetradecanoyl)-D-glucosamine => UDP-2,3-bis(3-hydroxytetradecanoyl)glucosamine. UDP-3-O-(3-hydroxytetradecanoyl)-D-glucosamine + (3R)-3-Hydroxytetradecanoyl-[acyl-carrier protein] <=> UDP-2,3-bis(3-hydroxytetradecanoyl)glucosamine + Acyl-carrier protein (R04550, EC 2.3.1.191). Catalysed by UDP-3-O-[3-hydroxymyristoyl] glucosamine N-acyltransferase: WJ16_10315.
4) UDP-2,3-bis(3-hydroxytetradecanoyl)glucosamine => Lipid X. UDP-2,3-bis(3-hydroxytetradecanoyl)glucosamine + H2O <=> UMP + Lipid X (R04549, EC 3.6.1.54). Catalysed by UDP-2,3-diacylglucosamine hydrolase: WJ16_10730.
5) UDP-2,3-bis(3-hydroxytetradecanoyl)glucosamine + Lipid X => Lipid A disaccharide. UDP-2,3-bis(3-hydroxytetradecanoyl)glucosamine + Lipid X <=> UDP + Lipid A disaccharide (R04606, EC 2.4.1.182). Catalysed by lipid-A-disaccharide synthase: WJ16_10300.
6) Lipid A disaccharide => 2,3,2'3'-Tetrakis(3-hydroxytetradecanoyl)-D-glucosaminyl-1,6-beta-D-glucosamine 1,4'-bisphosphate. ATP + Lipid A disaccharide <=> ADP + 2,3,2'3'-Tetrakis(3-hydroxytetradecanoyl)-D-glucosaminyl-1,6-beta-D-glucosamine 1,4'-bisphosphate (R04657, EC 2.7.1.130). Catalysed by tetraacyldisaccharide 4'-kinase: WJ16_13065.
7) 2,3,2'3'-Tetrakis(3-hydroxytetradecanoyl)-D-glucosaminyl-1,6-beta-D-glucosamine 1,4'-bisphosphate => 3-Deoxy-D-manno-octulosonyl-lipid IV(A). 2,3,2'3'-Tetrakis(3-hydroxytetradecanoyl)-D-glucosaminyl-1,6-beta-D-glucosamine 1,4'-bisphosphate + CMP-3-deoxy-D-manno-octulosonate <=> 3-Deoxy-D-manno-octulosonyl-lipid IV(A) + CMP (R04658, EC 2.4.99.12). Catalysed by 3-deoxy-D-manno-octulosonic-acid transferase: WJ16_04130.
8) 3-Deoxy-D-manno-octulosonyl-lipid IV(A) => KDO2-lipid IVA. 3-Deoxy-D-manno-octulosonyl-lipid IV(A) + CMP-3-deoxy-D-manno-octulosonate <=> KDO2-lipid IVA + CMP (R05074, EC 2.4.99.13). Catalysed by 3-deoxy-D-manno-octulosonic-acid transferase: WJ16_04130.
9) KDO2-lipid IVA => Lauroyl-KDO2-lipid IV(A). Dodecanoyl-[acyl-carrier protein] + KDO2-lipid IVA <=> Lauroyl-KDO2-lipid IV(A) + Acyl-carrier protein (R05146, EC 2.3.1.241). Catalysed by Kdo2-lipid IVA lauroyltransferase/acyltransferase: WJ16_15630.
10) Lauroyl-KDO2-lipid IV(A) => KDO2-lipid A. Reaction R05075. No gene is listed for this step.

Further reactions:
- Lipid IVB => Deacyl-lipid IVB. Lipid IVB + H2O <=> Deacyl-lipid IVB + (R)-3-Hydroxymyristic acid (R12198, EC 3.1.1.-). Catalysed by lipid A 3-O-deacylase: WJ16_14340.
- 2,3,2'3'-Tetrakis(3-hydroxytetradecanoyl)-D-glucosaminyl-1,6-beta-D-glucosamine 1,4'-bisphosphate => Deacyl-lipid IVA. 2,3,2'3'-Tetrakis(3-hydroxytetradecanoyl)-D-glucosaminyl-1,6-beta-D-glucosamine 1,4'-bisphosphate + H2O <=> Deacyl-lipid IVA + (R)-3-Hydroxymyristic acid (R12199, EC 3.1.1.-). Catalysed by lipid A 3-O-deacylase: WJ16_14340.
- KDO2-lipid A => (S)-2-Hydroxymyristate-modified lipid A. KDO2-lipid A + 2-Oxoglutarate + Oxygen <=> (S)-2-Hydroxymyristate-modified lipid A + Succinate + CO2 (R12210, EC 1.14.11.-). Catalysed by beta-hydroxylase: WJ16_24510.
- Octadecanoyl-[acyl-carrier protein] + H. pylori KDO2-lipid IVA <=> Stearoyl-KDO2-lipid IVA + Acyl-carrier protein (R12193, EC 2.3.1.-). Catalysed by Kdo2-lipid IVA lauroyltransferase/acyltransferase: WJ16_15630.
- 3-Deoxy-D-manno-octulosonyl-lipid IV(A) + CMP-3-deoxy-D-manno-octulosonate <=> Di[3-deoxy-D-manno-octulosonyl]-lipid IV(A) + CMP (R06285, EC 2.4.99.13). Catalysed by 3-deoxy-D-manno-octulosonic-acid transferase: WJ16_04130.

Other genes on the map:
- WJ16_04120: lipopolysaccharide heptosyltransferase I [K02841; EC 2.4.99.23]
- WJ16_04555: ADP-heptose--LPS heptosyltransferase [K02841; EC 2.4.99.23]
- WJ16_13505: ADP-heptose--LPS heptosyltransferase [K02843; EC 2.4.99.24]
- WJ16_12010: glycosyl transferase family 1 [K02849; EC 2.4.99.25]
